One subsystem of Sinorhizobium fredii CCBAU45436 (sshameer/Sorghum), a genome-scale metabolic model of Ensifer fredii: 8 reactions and 9 genes.

- Succinate + FAD <-> Fumarate + FADH2 in the cytosol. succinate dehydrogenase (EC 1.3.99.1), encoded by COBRAProtein281.
- H2O + Fumarate <-> L-Malate in the cytosol. fumarase (EC 4.2.1.2), encoded by COBRAProtein146 or COBRAProtein100.
- H2O + Acetyl-CoA + Oxaloacetate -> H+ + CoA + Citrate in the cytosol. citrate synthase (EC 2.3.3.1), encoded by COBRAProtein398 and COBRAProtein48.
- Citrate <-> H2O + cis-Aconitate in the cytosol. aconitase (half-reaction A, Citrate hydro-lyase) (EC 4.2.1.3), encoded by COBRAProtein467.
- H2O + cis-Aconitate <-> Isocitrate in the cytosol. aconitase (half-reaction B, Isocitrate hydro-lyase) (EC 4.2.1.3), encoded by COBRAProtein467.
- NAD+ + Isocitrate <-> NADH + CO2 + 2-Oxoglutarate in the cytosol. isocitrate dehydrogenase (NAD) (EC 1.1.1.42), encoded by COBRAProtein92.
- H+ + 2-Oxoglutarate + Lipoamide (oxoglutarate dehydrogenase) <-> CO2 + S-Succinyldihydrolipoamide in the cytosol. oxoglutarate dehydrogenase (lipoamide) (EC 1.2.4.2), encoded by COBRAProtein278.
- CoA + S-Succinyldihydrolipoamide -> Succinyl-CoA + Dihydrolipoamide (oxoglutarate dehydrogenase) in the cytosol. oxoglutarate dehydrogenase (dihydrolipoamide S-succinyltransferase) (EC 2.3.1.61), encoded by COBRAProtein277.

Genes: COBRAProtein281, COBRAProtein398, COBRAProtein48, COBRAProtein467, COBRAProtein146, COBRAProtein100, COBRAProtein277, COBRAProtein278, COBRAProtein92

Subsystem: TCA Cycle